Methionine and cysteine metabolism in Flavobacterium cucumis DSM 18830
Subsystem of AGORA2 Flavobacterium cucumis DSM 18830, a genome-scale metabolic model of Flavobacterium cucumis DSM 18830, version 2.01. It holds 17 reactions and 16 genes.

1. Adenosylhomocysteinase, EC 3.3.1.1
   S-Adenosyl-L-homocysteine + Water <=> Adenosine + L-homocysteine  (cytosol)
   Genes: BUE95_RS02325

2. O-Acetyl-L-homoserine acetate-lyase, EC 2.5.1.49
   O-Acetyl-L-homoserine + Reduced thioredoxin + thiosulfate(2-) <=> Acetate + proton + L-homocysteine + Sulfite + Oxidized thioredoxin  (cytosol)
   Genes: BUE95_RS10210 or BUE95_RS05680 or BUE95_RS05695

3. cysteine synthase (Thiosulfate), EC 2.5.1.47
   O-Acetyl-L-serine + Reduced thioredoxin + thiosulfate(2-) <=> Acetate + L-cysteine + proton + Sulfite + Oxidized thioredoxin  (cytosol)
   Genes: BUE95_RS05650

4. Cysteine Desulfhydrase, EC 4.4.1.1
   L-cysteine + Water => Hydrogen sulfide + Ammonium + Pyruvate  (cytosol)
   Genes: BUE95_RS04465

5. O-acetylhomoserine (thiol)-lyase, EC 2.5.1.49
   O-Acetyl-L-homoserine + Hydrogen sulfide => Acetate + proton + L-homocysteine  (cytosol)
   Genes: BUE95_RS05695 or BUE95_RS05680 or BUE95_RS10210

6. Cystathionine Beta-Synthase, EC 4.2.1.22
   L-homocysteine + L-serine => L-cystathionine + Water  (cytosol)
   Genes: BUE95_RS11875 or BUE95_RS00900

7. Cystathionine G-Lyase, EC 4.4.1.1
   L-cystathionine + Water => 2-Oxobutanoate + L-cysteine + Ammonium  (cytosol)
   Genes: BUE95_RS04465

8. 5-MethyltetrahydrofolateL-homocysteine S-methyltransferase, EC 2.1.1.13
   5-Methyltetrahydrofolate + L-homocysteine <=> proton + L-methionine + 5,6,7,8-Tetrahydrofolate  (cytosol)
   Genes: BUE95_RS05700 or BUE95_RS05705

9. Methionine Adenosyltransferase, EC 2.5.1.6
   ATP + Water + L-methionine => S-Adenosyl-L-methionine + hydrogenphosphate + Diphosphate  (cytosol)
   Genes: BUE95_RS05625

10. L-methionine-S-oxide reductase, reversible, EC 1.8.4.13, 1.8.4.14
   L-Methionine Sulfoxide + Reduced thioredoxin <=> Water + L-methionine + Oxidized thioredoxin  (cytosol)
   Genes: BUE95_RS09150

11. cysteine synthase, EC 2.5.1.47
   O-Acetyl-L-serine + Hydrogen sulfide => Acetate + L-cysteine + proton  (cytosol)
   Genes: BUE95_RS05650

12. O-succinylhomoserine lyase (H2S), irreversible, EC 4.2.99.9
   Hydrogen sulfide + O-Succinyl-L-homoserine => proton + L-homocysteine + Succinate  (cytosol)
   Genes: BUE95_RS05680 or BUE95_RS05695 or BUE95_RS10210

13. homoserine O-succinyltransferase, EC 2.3.1.46
   L-homoserine + Succinyl-CoA => Coenzyme A + O-Succinyl-L-homoserine  (cytosol)

14. RE3009C
   Phosphoadenosine phosphosulfate + Reduced thioredoxin => 2 proton + adenosine 3,5-bismonophosphate(4-) + Sulfite + Oxidized thioredoxin  (cytosol)
   Genes: BUE95_RS05630 and BUE95_RS05630

15. Serine acetyltransferase (EC 2.3.1.30)
   Acetyl-CoA + L-serine => O-Acetyl-L-serine + Coenzyme A  (cytosol)
   Genes: BUE95_RS05645

16. 2-keto-4-methylthiobutyrate transamination, EC 2.6.1.5, 2.6.1.57
   2-keto-4-methylthiobutyrate + L-glutamate => 2-Oxoglutarate + L-methionine  (cytosol)
   Genes: BUE95_RS00695

17. L-Serine Ammonia-Lyase Ec:4.3.1.17
   L-serine => Ammonium + Pyruvate  (cytosol)
   Genes: BUE95_RS06520 and BUE95_RS06520

Genes: BUE95_RS02325, BUE95_RS05695, BUE95_RS05680, BUE95_RS10210, BUE95_RS04465, BUE95_RS05650, BUE95_RS11875, BUE95_RS00900, BUE95_RS05625, BUE95_RS09150, BUE95_RS05700, BUE95_RS05705, BUE95_RS05630, BUE95_RS05645, BUE95_RS00695, BUE95_RS06520